Organism: Panicum virgatum
Source: SwitchgrassCyc enzyme list, placed on PMN pathways by enzyme name (computationally predicted pathway/genome database)

Reactions in order:
1. CMP-3-deoxy-β-D-manno-octulosonate + lipid IVA (E. coli) => α-Kdo-(2→6)-lipid IVA (E. coli) + CMP + H+ (EC 2.4.99.12)
   enzyme: 3-deoxy-D-manno-octulosonic acid transferase, encoded by Pavir.5NG107800, Pavir.5NG107700, Pavir.5KG652300
2. CMP-3-deoxy-β-D-manno-octulosonate + α-Kdo-(2→6)-lipid IVA (E. coli) => α-Kdo-(2->4)-α-Kdo-(2->6)-lipid IVA (E. coli) + CMP + H+ (EC 2.4.99.13)
   enzyme: KDO transferase, encoded by Pavir.5NG107800, Pavir.5NG107700, Pavir.5KG652300

Genes (3): Pavir.5NG107800, Pavir.5NG107700, Pavir.5KG652300

The pathway described above is: Kdo transfer to lipid IVA I

Identifier: KDOSYN-PWY
Pathway class: Kdo Transfer to Lipid IVA
Linked pathways: lipid A disaccharide (E. coli) -> lipid IVA biosynthesis; α-Kdo-(2->4)-α-Kdo-(2->6)-lipid IVA (E. coli) -> (Kdo)2-lipid A biosynthesis (E. coli); CMP-3-deoxy-β-D-manno-octulosonate -> CMP-3-deoxy-D-manno-octulosonate biosynthesis; lipid IVA (E. coli) -> lipid IVA biosynthesis
Evidence in the reference record: experimental
